Complex: Predicted complex APOC3-C5-ITIH1-RBP4 and others
Organism: Homo sapiens
Complex Portal accession: CPX-10741

Components:
- C5 (Complement C5, UniProt P01031)
- APOC3 (Apolipoprotein C-III, UniProt P02656)
- RBP4 (Retinol-binding protein 4, UniProt P02753)
- SERPINA6 (Corticosteroid-binding globulin, UniProt P08185)
- SERPINF2 (Alpha-2-antiplasmin, UniProt P08697)
- SAA2 (Serum amyloid A-2 protein, UniProt P0DJI9)
- ITIH1 (Inter-alpha-trypsin inhibitor heavy chain H1, UniProt P19827)
- SAA4 (Serum amyloid A-4 protein, UniProt P35542)
- UBE2U (Ubiquitin-conjugating enzyme E2 U, UniProt Q5VVX9)

hu.MAP: huMAP3_00178.1
Evidence: machine learning method evidence used in automatic assertion (ECO:0008004)